Pathway: Nucleotide excision repair - Candidatus Sneabacter namystus
KEGG pathway snay03420
Organism: Candidatus Sneabacter namystus (Prokaryotes > Bacteria > Alphaproteobacteria > Sneabacter)
The steps and any description are KEGG's general ones. This genome's genes are matched to them by orthology.
Only part of this genome's gene assignments is listed here.
Class: Genetic Information Processing > Replication and repair

## Genes
- ligA (FZC37_00625): DNA ligase (NAD+) [K01972; EC 6.5.1.2]
- uvrA (FZC37_01885): excinuclease ABC subunit A [K03701]
- uvrB (FZC37_00415): excinuclease ABC subunit B [K03702]
- uvrC (FZC37_02030): excinuclease ABC subunit C [K03703]
